MapMan bin: RNA processing > ribonuclease activities
Species: Sorghum bicolor
Database: MapMan bin assignment (PLAZA 5.0)
Identifier: 16.6
Parent bin: RNA processing
Child terms with annotated genes: RNA processing > ribonuclease activities > endoribonuclease (RNase Z) (4); RNA processing > ribonuclease activities > protein-only ribonuclease (RNase P) (4); RNA processing > ribonuclease activities > RNA-dependent RNase P complex (13)

RNA processing > ribonuclease activities > endoribonuclease (RNase Z) (4):
- LOC8055856 (tRNase Z TRZ2, chloroplastic)
- LOC8078362 (nuclear ribonuclease Z)
- LOC8082950 (tRNase Z TRZ1)
- Sobic.003G006400

RNA processing > ribonuclease activities > protein-only ribonuclease (RNase P) (4):
- LOC8076526 (proteinaceous RNase P 1, chloroplastic/mitochondrial)
- LOC8059101 (uncharacterized LOC8059101)
- LOC8083895 (proteinaceous RNase P 2)
- Sobic.003G441301

RNA processing > ribonuclease activities > RNA-dependent RNase P complex (13):
LOC110431010, LOC110432555, LOC110434046, LOC8060512, LOC8061802, LOC8063330, LOC8064976, LOC8070680, LOC8072894, LOC8075429, LOC8077505, LOC8077605, LOC8079950
